Organism: Serratia odorifera DSM 4582. Proteins placed by automatic annotation (unreviewed entries).

Sub-pathway: dUMP from dCTP (dUTP route)
Step 1 of 2: dCTP deaminase (EC 3.5.4.13). Genes: dcd (HMPREF0758_4576, D4E8S6)
  dCTP + H2O + H(+) = dUTP + NH4(+) [RHEA:22680]
Step 2 of 2: dUTP diphosphatase (EC 3.6.1.23). Genes: dut (HMPREF0758_1268, D4DZB8)
  dUTP + H2O = dUMP + diphosphate + H(+) [RHEA:10248]

Pathway: dUMP biosynthesis (pyrimidine metabolism) in Serratia odorifera DSM 4582.
